One subsystem of EMBL GEMs Pseudoxanthomonas spadix BD a59, a genome-scale metabolic model of Pseudoxanthomonas spadix BD a59: 114 reactions and 100 genes.
The model file names no subsystems; reactions are grouped by the subsystem or pathway that their identifiers have in BiGG, VMH, KEGG or MetaCyc, so a group may be only a fragment of its pathway.

1. 4-aminobenzoate synthase, EC 4.1.3.38
   4-amino-4-deoxychorismate -> 4-Aminobenzoate + H+ + Pyruvate  (cytosol)
   Genes: WP_083833610.1

2. Dihydropteroate synthase, EC 2.5.1.15
   4-Aminobenzoate + 6-hydroxymethyl-dihydropterin pyrophosphate -> Dihydropteroate + Diphosphate  (cytosol)
   Genes: WP_014160253.1

3. Dihydrofolate synthase, EC 6.3.2.17
   ATP + Dihydropteroate + L-Glutamate -> ADP + 7,8-Dihydrofolate + H+ + Phosphate  (cytosol)
   Genes: WP_014161330.1

4. Dihydrofolate reductase, EC 1.5.1.3
   7,8-Dihydrofolate + H+ + NADPH <-> NADP+ + 5,6,7,8-Tetrahydrofolate  (cytosol)
   Genes: WP_052299836.1

5. 1-deoxy-D-xylulose 5-phosphate synthase, EC 2.2.1.7
   Glyceraldehyde 3-phosphate + H+ + Pyruvate -> CO2 + 1-deoxy-D-xylulose 5-phosphate  (cytosol)
   Genes: WP_014160085.1

6. 1-deoxy-D-xylulose reductoisomerase, EC 1.1.1.267
   1-deoxy-D-xylulose 5-phosphate + H+ + NADPH -> 2-C-methyl-D-erythritol 4-phosphate + NADP+  (cytosol)
   Genes: WP_014160966.1

7. 2-C-methyl-D-erythritol 4-phosphate cytidylyltransferase, EC 2.7.7.60
   2-C-methyl-D-erythritol 4-phosphate + CTP + H+ -> 4-(cytidine 5'-diphospho)-2-C-methyl-D-erythritol + Diphosphate  (cytosol)

8. 4-(cytidine 5'-diphospho)-2-C-methyl-D-erythritol kinase, EC 2.7.1.148
   4-(cytidine 5'-diphospho)-2-C-methyl-D-erythritol + ATP -> 2-phospho-4-(cytidine 5'-diphospho)-2-C-methyl-D-erythritol + ADP + H+  (cytosol)
   Genes: WP_043290602.1

9. 2-C-methyl-D-erythritol 2,4-cyclodiphosphate synthase, EC 4.6.1.12
   2-phospho-4-(cytidine 5'-diphospho)-2-C-methyl-D-erythritol -> 2-C-methyl-D-erythritol 2,4-cyclodiphosphate + CMP  (cytosol)

10. 2C-methyl-D-erythritol 2,4 cyclodiphosphate dehydratase
   2-C-methyl-D-erythritol 2,4-cyclodiphosphate + NADH -> 1-hydroxy-2-methyl-2-(E)-butenyl 4-diphosphate + H2O + NAD+  (cytosol)
   Genes: WP_014160484.1 or WP_043290512.1

11. 1-hydroxy-2-methyl-2-(E)-butenyl 4-diphosphate reductase (dmpp), EC 1.17.1.2
   H+ + 1-hydroxy-2-methyl-2-(E)-butenyl 4-diphosphate + NADH -> Dimethylallyl diphosphate + H2O + NAD+  (cytosol)
   Genes: WP_014160893.1 or WP_014160985.1

12. Dimethylallyltranstransferase, EC 2.5.1.1
   Dimethylallyl diphosphate + Isopentenyl diphosphate -> Geranyl diphosphate + Diphosphate  (cytosol)
   Genes: WP_014161057.1

13. Geranyltranstransferase, EC 2.5.1.10
   Geranyl diphosphate + Isopentenyl diphosphate -> Farnesyl diphosphate + Diphosphate  (cytosol)
   Genes: WP_014161057.1

14. Heme O synthase, EC 2.5.1.-
   Farnesyl diphosphate + H2O + Protoheme -> Heme O + Diphosphate  (cytosol)
   Genes: WP_014161877.1

15. Octaprenyl pyrophosphate synthase, EC 2.5.1.90
   Farnesyl diphosphate + 5 Isopentenyl diphosphate -> All-trans-Octaprenyl diphosphate + 5 Diphosphate  (cytosol)
   Genes: WP_014160114.1

16. 1,4-dihydroxy-2-naphthoate octaprenyltransferase, EC 2.5.1.74
   1,4-Dihydroxy-2-naphthoate + H+ + All-trans-Octaprenyl diphosphate -> 2-Demethylmenaquinol 8 + CO2 + Diphosphate  (cytosol)

17. S-adenosylmethione:2-demthylmenaquinole methyltransferase (menaquinone 8), EC 2.1.1.163
   2-Demethylmenaquinol 8 + S-Adenosyl-L-methionine -> S-Adenosyl-L-homocysteine + H+ + Menaquinol 8  (cytosol)
   Genes: WP_014159434.1

18. Hydroxybenzoate octaprenyltransferase, EC 2.5.1.39
   4-Hydroxybenzoate + All-trans-Octaprenyl diphosphate -> 3-Octaprenyl-4-hydroxybenzoate + Diphosphate  (cytosol)
   Genes: WP_014159052.1

19. Octaprenyl-hydroxybenzoate decarboxylase, EC 4.1.1.98
   3-Octaprenyl-4-hydroxybenzoate + H+ -> 2-Octaprenylphenol + CO2  (cytosol)

20. 2-Octaprenylphenol hydroxylase
   2-Octaprenylphenol + 0.5 O2 -> 2-Octaprenyl-6-hydroxyphenol  (cytosol)
   Genes: WP_043291444.1

21. Undecaprenyl diphosphate synthase, EC 2.5.1, 2.5.1.31, 2.5.1.
   Farnesyl diphosphate + 8 Isopentenyl diphosphate -> 8 Diphosphate + Undecaprenyl diphosphate  (cytosol)
   Genes: WP_014160964.1

22. 1-hydroxy-2-methyl-2-(E)-butenyl 4-diphosphate reductase (ipdp), EC 1.17.1.2
   H+ + 1-hydroxy-2-methyl-2-(E)-butenyl 4-diphosphate + NADH -> H2O + Isopentenyl diphosphate + NAD+  (cytosol)
   Genes: WP_014160893.1 or WP_014160985.1

23. Pyridoxine 5'-phosphate synthase
   1-deoxy-D-xylulose 5-phosphate + NAD+ + O-Phospho-4-hydroxy-L-threonine -> CO2 + H+ + 2 H2O + NADH + Pyridoxine 5'-phosphate + Phosphate  (cytosol)
   Genes: WP_083833550.1 or (WP_014159916.1 and WP_043290233.1)

24. Pyridoxine 5'-phosphate oxidase, EC 1.4.3.5
   O2 + Pyridoxine 5'-phosphate -> Hydrogen peroxide + Pyridoxal 5'-phosphate  (cytosol)
   Genes: WP_014160205.1 or WP_043291337.1

25. D-alanine transaminase
   D-Alanine + Pyridoxal 5'-phosphate -> Pyridoxamine 5'-phosphate + Pyruvate  (cytosol)
   Genes: WP_014159385.1

26. Hypothetical enyme, EC 3.1.3.74
   H2O + Pyridoxamine 5'-phosphate -> Phosphate + Pyridoxamine  (cytosol)

27. Pyridoxamine 5'-phosphate oxidase, EC 1.4.3.5
   H2O + O2 + Pyridoxamine 5'-phosphate -> Hydrogen peroxide + Ammonium + Pyridoxal 5'-phosphate  (cytosol)
   Genes: WP_014160205.1 or WP_043291337.1

28. Alanine transaminase
   L-Alanine + Pyridoxal 5'-phosphate -> Pyridoxamine 5'-phosphate + Pyruvate  (cytosol)
   Genes: WP_014159385.1

29. Thiazole phosphate synthesis
   ATP + L-Cysteine + 1-deoxy-D-xylulose 5-phosphate + L-Tyrosine -> 4-Methyl-5-(2-phosphoethyl)-thiazole + L-Alanine + AMP + CO2 + H+ + H2O + Diphosphate + 4-Hydroxy-benzyl alcohol  (cytosol)
   Genes: WP_014159393.1

30. Thiamine-phosphate diphosphorylase, EC 2.5.1.3
   2-Methyl-4-amino-5-hydroxymethylpyrimidine diphosphate + 4-Methyl-5-(2-phosphoethyl)-thiazole + H+ -> Diphosphate + Thiamin monophosphate  (cytosol)
   Genes: WP_014159524.1

31. Thiamine-phosphate kinase, EC 2.7.4.16
   ATP + Thiamin monophosphate -> ADP + Thiamine diphosphate  (cytosol)
   Genes: WP_014159393.1

32. Thiamin pyrophosphatase, EC 3.6.1.15
   H2O + Thiamine diphosphate -> H+ + Phosphate + Thiamin monophosphate  (cytosol)
   Genes: WP_014160714.1

33. S-adenosylmethione:2-demethylmenaquinone methyltransferase
   2-Demethylmenaquinone 8 + S-Adenosyl-L-methionine -> S-Adenosyl-L-homocysteine + H+ + Menaquinone 8  (cytosol)
   Genes: WP_014159434.1

34. L-aspartate oxidase
   L-Aspartate + Menaquinone 8 -> H+ + Iminoaspartate + Menaquinol 8  (cytosol)

35. Quinolinate synthase, EC 2.5.1.72
   Dihydroxyacetone phosphate + Iminoaspartate -> 2 H2O + Phosphate + Quinolinate  (cytosol)

36. Nicotinate-nucleotide diphosphorylase (carboxylating), EC 2.4.2.19
   2 H+ + 5-Phospho-alpha-D-ribose 1-diphosphate + Quinolinate -> CO2 + Nicotinate D-ribonucleotide + Diphosphate  (cytosol)
   Genes: WP_014161290.1

37. Aspartate 1-decarboxylase, EC 4.1.1.15
   L-Aspartate + H+ -> Beta-Alanine + CO2  (cytosol)
   Genes: WP_014160202.1

38. Pantothenate synthase, EC 6.3.2.1
   Beta-Alanine + ATP + (R)-Pantoate -> AMP + H+ + (R)-Pantothenate + Diphosphate  (cytosol)
   Genes: WP_014160201.1

39. Pantothenate kinase, EC 2.7.1.33
   ATP + (R)-Pantothenate -> D-4'-Phosphopantothenate + ADP + H+  (cytosol)
   Genes: WP_014161966.1

40. Phosphopantothenate-cysteine ligase, EC 6.3.2.5
   D-4'-Phosphopantothenate + CTP + L-Cysteine -> N-((R)-4-Phosphopantothenoyl)-L-cysteine + CMP + H+ + Diphosphate  (cytosol)
   Genes: WP_083833576.1

41. Phosphopantothenoylcysteine decarboxylase, EC 4.1.1.36
   N-((R)-4-Phosphopantothenoyl)-L-cysteine + H+ -> CO2 + Pantetheine 4'-phosphate  (cytosol)
   Genes: WP_083833576.1

42. Pantetheine-phosphate adenylyltransferase, EC 2.7.7.3
   ATP + H+ + Pantetheine 4'-phosphate -> Dephospho-CoA + Diphosphate  (cytosol)
   Genes: WP_014160098.1

43. Dephospho-CoA kinase, EC 2.7.1.24
   ATP + Dephospho-CoA -> ADP + CoA + H+  (cytosol)
   Genes: WP_014159532.1

44. Biotin synthase, EC 2.8.1.6
   Dethiobiotin + 2 Sulfur <-> Biotin + Hydrogen sulfide  (cytosol)

45. 3,4-Dihydroxy-2-butanone-4-phosphate synthase, EC 4.1.99.12
   D-Ribulose 5-phosphate -> 3,4-dihydroxy-2-butanone 4-phosphate + Formate + H+  (cytosol)
   Genes: WP_014159390.1 or WP_014159776.1

46. Riboflavin synthase, EC 2.5.1.78
   4-(1-D-Ribitylamino)-5-aminouracil + 3,4-dihydroxy-2-butanone 4-phosphate -> 6,7-Dimethyl-8-(1-D-ribityl)lumazine + 2 H2O + Phosphate  (cytosol)
   Genes: WP_014159391.1

47. Riboflavin synthase, EC 2.5.1.9
   2 6,7-Dimethyl-8-(1-D-ribityl)lumazine -> 4-(1-D-Ribitylamino)-5-aminouracil + Riboflavin  (cytosol)
   Genes: WP_014159389.1

48. Riboflavin kinase, EC 2.7.1.26
   ATP + Riboflavin -> ADP + FMN + H+  (cytosol)
   Genes: WP_014160988.1 or WP_014161806.1

49. FMN adenylyltransferase, EC 2.7.7.2
   ATP + FMN + H+ -> FAD + Diphosphate  (cytosol)
   Genes: WP_014160988.1

50. FMN reductase, EC 1.5.1.42
   FMN + H+ + NADH -> Reduced FMN + NAD+  (cytosol)
   Genes: WP_043291123.1

51. Erythrose 4-phosphate dehydrogenase, EC 1.2.1.72
   D-Erythrose 4-phosphate + H2O + NAD+ <-> 4-Phospho-D-erythronate + 2 H+ + NADH  (cytosol)
   Genes: WP_014161444.1

52. Erythronate 4-phosphate (4per) dehydrogenase, EC 1.1.1.290
   4-Phospho-D-erythronate + NAD+ <-> H+ + NADH + 2-Oxo-3-hydroxy-4-phosphobutanoate  (cytosol)

53. O-Phospho-4-hydroxy-L-threonine:2-oxoglutarate aminotransferase, EC 2.6.1.52
   L-Glutamate + 2-Oxo-3-hydroxy-4-phosphobutanoate <-> 2-Oxoglutarate + O-Phospho-4-hydroxy-L-threonine  (cytosol)
   Genes: WP_014160620.1

54. 4-Hydroxy-L-threonine synthase, EC 4.2.3.1
   H2O + O-Phospho-4-hydroxy-L-threonine -> 4-Hydroxy-L-threonine + Phosphate  (cytosol)
   Genes: WP_014160029.1

55. 4-Hydroxy-L-threonine kinase, EC 2.7.1
   4-Hydroxy-L-threonine + ATP -> ADP + H+ + O-Phospho-4-hydroxy-L-threonine  (cytosol)

56. GDP diphosphokinase, EC 2.7.6.5
   ATP + GDP -> AMP + H+ + Guanosine 3',5'-bis(diphosphate)  (cytosol)
   Genes: WP_014161454.1 or WP_014161507.1

57. Guanosine-3',5'-bis(diphosphate) 3'-diphosphatase, EC 3.1.7.2
   H2O + Guanosine 3',5'-bis(diphosphate) -> GDP + Diphosphate  (cytosol)
   Genes: WP_014161507.1

58. Gamma-glutamylcysteine synthetase, EC 6.3.2.2
   ATP + L-Cysteine + L-Glutamate -> ADP + Gamma-L-Glutamyl-L-cysteine + H+ + Phosphate  (cytosol)

59. Glutathione synthetase, EC 6.3.2.3
   ATP + Gamma-L-Glutamyl-L-cysteine + Glycine -> ADP + Reduced glutathione + H+ + Phosphate  (cytosol)
   Genes: WP_014159886.1

60. Formaldehyde glutathione ligase (spontaneous), EC 4.4.1.22
   Formaldehyde + Reduced glutathione <-> Hydroxymethylglutathione  (cytosol)
   Genes: none (spontaneous)

61. Formaldehyde dehydrogenase, EC 1.1.1, 1.1.1.284
   Hydroxymethylglutathione + NAD+ <-> S-Formylglutathione + H+ + NADH  (cytosol)
   Genes: WP_014162017.1

62. S-Formylglutathione hydralase, EC 3.1.2.12
   S-Formylglutathione + H2O -> Formate + Reduced glutathione + H+  (cytosol)
   Genes: WP_014162016.1

63. Glutathione oxidoreductase, EC 1.8.1.7
   Oxidized glutathione + H+ + NADPH <-> 2 Reduced glutathione + NADP+  (cytosol)
   Genes: WP_014160139.1

64. Glutathione hydralase (periplasmic), EC 3.4.19, 3.4.19.13
   Reduced glutathione + H2O -> Cys-Gly + L-Glutamate  (periplasm)
   Genes: WP_083833478.1

65. GTP cyclohydrolase I, EC 3.5.4.16
   GTP + H2O -> 2-Amino-4-hydroxy-6-(erythro-1,2,3-trihydroxypropyl)dihydropteridine triphosphate + Formate + H+  (cytosol)
   Genes: WP_014159281.1

66. Dihydroneopterin triphosphate pyrophosphatase, EC 3.6.1.67
   2-Amino-4-hydroxy-6-(erythro-1,2,3-trihydroxypropyl)dihydropteridine triphosphate + H2O -> Dihydroneopterin monophosphate + H+ + Diphosphate  (cytosol)
   Genes: WP_014159531.1 or WP_014160480.1 or WP_014160928.1 or WP_014161677.1 or WP_043290622.1

67. Dihydroneopterin monophosphate dephosphorylase, EC 3.6.1.-
   Dihydroneopterin monophosphate + H2O -> Dihydroneopterin + Phosphate  (cytosol)
   Genes: WP_014160130.1 or WP_014160480.1 or WP_014161677.1 or WP_043290622.1

68. Dihydroneopterin aldolase reversible, EC 4.1.2.25
   Dihydroneopterin <-> 6-hydroxymethyl dihydropterin + Glycolaldehyde  (cytosol)
   Genes: WP_052299828.1

69. 6-hydroxymethyl-dihydropterin pyrophosphokinase, EC 2.7.6.3
   6-hydroxymethyl dihydropterin + ATP -> 6-hydroxymethyl-dihydropterin pyrophosphate + AMP + H+  (cytosol)
   Genes: WP_043290437.1

70. GTP cyclohydrolase II (25drapp), EC 3.5.4.25
   GTP + 3 H2O -> 2,5-Diamino-6-(ribosylamino)-4-(3H)-pyrimidinone 5'-phosphate + Formate + 2 H+ + Diphosphate  (cytosol)
   Genes: WP_014159776.1

71. Diaminohydroxyphosphoribosylaminopryrimidine deaminase (25drapp), EC 3.5.4.26
   2,5-Diamino-6-(ribosylamino)-4-(3H)-pyrimidinone 5'-phosphate + H+ + H2O -> 5-Amino-6-(5'-phosphoribosylamino)uracil + Ammonium  (cytosol)
   Genes: WP_014159388.1

72. 5-amino-6-(5-phosphoribosylamino)uracil reductase, EC 1.1.1.193
   5-Amino-6-(5'-phosphoribosylamino)uracil + H+ + NADPH -> 5-Amino-6-(5'-phosphoribitylamino)uracil + NADP+  (cytosol)
   Genes: WP_014159388.1

73. Pyrimidine phosphatase, EC 3.1.3.-
   5-Amino-6-(5'-phosphoribitylamino)uracil + H2O -> 4-(1-D-Ribitylamino)-5-aminouracil + Phosphate  (cytosol)
   Genes: WP_014162114.1

74. GTP diphosphokinase, EC 2.7.6.5
   ATP + GTP -> AMP + Guanosine 3'-diphosphate 5'-triphosphate + H+  (cytosol)
   Genes: WP_014161454.1

75. Guanosine 3'-diphosphate 5'-triphosphate 3'-diphosphatase, EC 3.1.7.2
   Guanosine 3'-diphosphate 5'-triphosphate + H2O -> GTP + Diphosphate  (cytosol)
   Genes: WP_014161507.1

76. Guanosine-5'-triphosphate,3'-diphosphate diphosphatase, EC 3.6.1.40
   Guanosine 3'-diphosphate 5'-triphosphate + H2O -> H+ + Phosphate + Guanosine 3',5'-bis(diphosphate)  (cytosol)
   Genes: WP_014161247.1

77. Hydroxymethylpyrimidine kinase (ATP), EC 2.7.1.49
   4-Amino-5-hydroxymethyl-2-methylpyrimidine + ATP -> 4-Amino-2-methyl-5-phosphomethylpyrimidine + ADP + H+  (cytosol)
   Genes: WP_014159524.1

78. Phosphomethylpyrimidine kinase, EC 2.7.4.7
   4-Amino-2-methyl-5-phosphomethylpyrimidine + ATP -> 2-Methyl-4-amino-5-hydroxymethylpyrimidine diphosphate + ADP  (cytosol)
   Genes: WP_014159524.1

79. 2-Methyl-4-amino-5-hydroxymethylpyrimidine diphosphatase
   2-Methyl-4-amino-5-hydroxymethylpyrimidine diphosphate + H2O -> 4-Amino-2-methyl-5-phosphomethylpyrimidine + H+ + Phosphate  (cytosol)
   Genes: WP_014160714.1

80. Lipoyl(octanoyl) transferase
   H+ + Octanoyl-ACP (n-C8:0ACP) -> Acyl carrier protein + Octanoate (protein bound)  (cytosol)
   Genes: WP_043290880.1

81. Lipoate synthase
   [4Fe-4S] iron-sulfur cluster + 2 S-Adenosyl-L-methionine + H+ + NAD+ + Octanoate (protein bound) -> [2Fe-2S] iron-sulfur cluster + 2 5'-Deoxyadenosine + 2 Fe2+ + Lipoate (protein bound) + 2 L-Methionine + NADH  (cytosol)
   Genes: WP_014161635.1

82. Biotin synthase
   [2Fe-2S] iron-sulfur cluster + S-Adenosyl-L-methionine + Dethiobiotin -> [2Fe-1S] desulfurated iron-sulfur cluster + Biotin + 5'-Deoxyadenosine + H+ + L-Methionine  (cytosol)

83. SUF [2Fe-2S] regeneration
   [2Fe-1S] desulfurated iron-sulfur cluster + ATP + H2O + SufBCD scaffold complex + SufSE with bound sulfur -> ADP + 5 H+ + Phosphate + SufBCD with bound [2Fe-2S] cluster + SufSE sulfur acceptor complex  (cytosol)
   Genes: WP_014159986.1 and WP_014159987.1 and WP_014159988.1 and WP_014159989.1 and WP_014160438.1

84. SUF [2Fe-2S] Synthesis II
   ATP + FADH2 + 2 Fe2+ + H2O + SufBCD with bound [2Fe-2S] cluster + 2 SufSE with bound sulfur -> ADP + FAD + 7 H+ + Phosphate + SufBCD with two bound [2Fe-2S] clusters + 2 SufSE sulfur acceptor complex  (cytosol)

85. SUF [4Fe-4S] Reduction
   FADH2 + 2 H+ + SufBCD with two bound [2Fe-2S] clusters -> FAD + SufBCD with bound [4Fe-4S] cluster  (cytosol)
   Genes: WP_014159987.1 and WP_014159988.1 and WP_014159989.1

86. SUF [4Fe-4S] Transfer
   4 H+ + SufBCD with bound [4Fe-4S] cluster -> [4Fe-4S] iron-sulfur cluster + SufBCD scaffold complex  (cytosol)
   Genes: WP_014159987.1 and WP_014159988.1 and WP_014159989.1 and WP_014160528.1

87. SUF Cysteine desulfuration
   L-Cysteine + SufSE sulfur acceptor complex -> L-Alanine + SufSE with bound sulfur  (cytosol)
   Genes: WP_014159986.1 and WP_014160438.1

88. SUF [2Fe-2S] Transfer
   4 H+ + SufBCD with bound [2Fe-2S] cluster -> [2Fe-2S] iron-sulfur cluster + SufBCD scaffold complex  (cytosol)
   Genes: WP_014159987.1 and WP_014159988.1 and WP_014159989.1 and WP_014160528.1

89. 5'-deoxyadenosine nuclosidase
   5'-Deoxyadenosine + H2O -> 5'-deoxyribose + Adenine  (cytosol)

90. Ferrochelatase, EC 4.99.1.1
   Fe2+ + Protoporphyrin -> 2 H+ + Protoheme  (cytosol)
   Genes: WP_014159123.1

91. Sirohydrochlorin ferrochelatase, EC 4.99.1.4
   Fe2+ + Sirohydrochlorin -> 3 H+ + Siroheme  (cytosol)
   Genes: WP_014159539.1

92. 3-methyl-2-oxobutanoate hydroxymethyltransferase, EC 2.1.2.11
   3-Methyl-2-oxobutanoate + H2O + 5,10-Methylenetetrahydrofolate -> 2-Dehydropantoate + 5,6,7,8-Tetrahydrofolate  (cytosol)
   Genes: WP_014160200.1

93. 2-dehydropantoate 2-reductase, EC 1.1.1.169
   2-Dehydropantoate + H+ + NADPH -> NADP+ + (R)-Pantoate  (cytosol)
   Genes: WP_014161555.1 or WP_014162073.1 or WP_014162160.1

94. NAD diphosphatase, EC 3.6.1.9
   H2O + NAD+ -> AMP + 2 H+ + NMN  (cytosol)
   Genes: WP_014160403.1 or WP_014161669.1

95. Nicotinamide-nucleotide adenylyltransferase, EC 2.7.7.18
   ATP + H+ + NMN -> NAD+ + Diphosphate  (cytosol)
   Genes: WP_083833609.1

96. NAD kinase, EC 2.7.1.23
   ATP + NAD+ -> ADP + H+ + NADP+  (cytosol)
   Genes: WP_014160514.1

97. NAD synthase (nh3), EC 6.3.1.5
   ATP + Deamino-NAD+ + Ammonium -> AMP + H+ + NAD+ + Diphosphate  (cytosol)
   Genes: WP_014159840.1

98. Nmn hydrolysis, EC 3.1.3.5
   H2O + NMN -> Phosphate + N Ribosylnicotinamide C11H15N2O5  (extracellular space)
   Genes: WP_014161685.1

99. Nicotinamidase, EC 3.5.1.19
   H2O + Nicotinamide -> Nicotinate + Ammonium  (cytosol)
   Genes: WP_014159535.1 or WP_014162132.1

100. Nicotinic acid mononucleotide pyrophosphorylase, EC 6.3.4.21
   ATP + H2O + Nicotinate + 5-Phospho-alpha-D-ribose 1-diphosphate -> ADP + Nicotinate D-ribonucleotide + Phosphate + Diphosphate  (cytosol)
   Genes: WP_014159381.1

101. Naphthoate synthase, EC 4.1.3.36
   O-Succinylbenzoyl-CoA -> CoA + 1,4-Dihydroxy-2-naphthoate  (cytosol)
   Genes: WP_043291490.1

102. Pyridoxal kinase, EC 2.7.1.35
   ATP + Pyridoxal -> ADP + H+ + Pyridoxal 5'-phosphate  (cytosol)

103. Coproporphyrinogen oxidase (O2 required), EC 1.3.3.3
   Coproporphyrinogen III + 2 H+ + O2 -> 2 CO2 + 2 H2O + Protoporphyrinogen IX  (cytosol)
   Genes: WP_014162069.1

104. Protoporphyrinogen oxidase (aerobic), EC 1.3.3.4
   1.5 O2 + Protoporphyrinogen IX -> 3 H2O + Protoporphyrin  (cytosol)
   Genes: WP_014160128.1 or WP_014160583.1 or WP_043291314.1

105. Oxygen Independent coproporphyrinogen-III oxidase, EC 1.3.99.22
   2 S-Adenosyl-L-methionine + Coproporphyrinogen III -> 2 CO2 + 2 5'-Deoxyadenosine + 2 L-Methionine + Protoporphyrinogen IX  (cytosol)
   Genes: WP_014161518.1

106. Glutamate-1-semialdehyde aminotransferase, EC 5.4.3.8
   L-Glutamate 1-semialdehyde <-> 5-Amino-4-oxopentanoate  (cytosol)
   Genes: WP_014159521.1

107. Porphobilinogen synthase, EC 4.2.1.24
   2 5-Amino-4-oxopentanoate -> H+ + 2 H2O + Porphobilinogen  (cytosol)
   Genes: WP_014159195.1

108. Hydroxymethylbilane synthase, EC 4.3.1.8
   H2O + 4 Porphobilinogen -> Hydroxymethylbilane + 4 Ammonium  (cytosol)
   Genes: WP_014159528.1

109. Uroporphyrinogen-III synthase, EC 4.2.1.75
   Hydroxymethylbilane -> H2O + Uroporphyrinogen III  (cytosol)
   Genes: WP_014159252.1

110. Uroporphyrinogen methyltransferase, EC 2.1.1.107
   2 S-Adenosyl-L-methionine + Uroporphyrinogen III -> 2 S-Adenosyl-L-homocysteine + Dihydrosirohydrochlorin + H+  (cytosol)
   Genes: WP_014159539.1

111. Sirohydrochlorin dehydrogenase (NAD), EC 1.3.1.76
   Dihydrosirohydrochlorin + NAD+ -> H+ + NADH + Sirohydrochlorin  (cytosol)
   Genes: WP_014159539.1

112. Uroporphyrinogen decarboxylase (uroporphyrinogen III), EC 4.1.1.37
   4 H+ + Uroporphyrinogen III -> 4 CO2 + Coproporphyrinogen III  (cytosol)
   Genes: WP_014161479.1

113. Glutamyl-tRNA reductase, EC 1.2.1.70
   L-Glutamyl-tRNA(Glu) + H+ + NADPH -> L-Glutamate 1-semialdehyde + NADP+ + TRNA (Glu)  (cytosol)
   Genes: WP_014161404.1

114. Glutamyl-tRNA synthetase, EC 6.1.1.24
   ATP + L-Glutamate + TRNA (Glu) -> AMP + L-Glutamyl-tRNA(Glu) + Diphosphate  (cytosol)
   Genes: WP_014161324.1 or WP_043290458.1

Subsystem: Cofactor and Prosthetic Group Biosynthesis